Lipid-A-precursor biosynthesis

Organism: Oryza glaberrima
Source: Plant Reactome R-OGL-1119323

Inferred computationally, by protein orthology, from the curated rice pathway; names of forms and residue numbers follow that pathway's proteins.

Part of: Fatty acid and lipid metabolism

Steps:

(1) Tetraacyldisaccharide 4'-kinase
Inputs: lipid A disaccharide + ATP
Outputs: lipid IVA + ADP
Compartment: cytosol
Catalysed by: ORGLA07G0001800, lipid-A 4'-kinase activity (EC 2.7.1.130)
Where:
  lipid A disaccharide = 2,3,2',3'-tetrakis(3-hydroxytetradecanoyl)-alpha-D-glucosaminyl-1,6-beta-D-glucosamine 1-phosphate

Participating genes (1): ORGLA07G0001800